Isoprenoid biosynthesis in Heyndrickxia coagulans DSM 1 ATCC 7050

Genome GCF_000832905.1 (Bacilli); 16 of 18 orthologous groups present.

- GlpA, Glycerol-3-phosphate dehydrogenase (COG0578; EC 1.1.5.3): BF29_RS13635 (WP_013858258.1, 542 aa)
  a quinone + sn-glycerol 3-phosphate = dihydroxyacetone phosphate + a quinol
- GpsA, Glycerol-3-phosphate dehydrogenase (COG0240; EC 1.1.1.94): BF29_RS03105 (WP_013859517.1, 346 aa)
  (1) sn-glycerol 3-phosphate + NAD(+) = dihydroxyacetone phosphate + NADH + H(+). (2) sn-glycerol 3-phosphate + NADP(+) = dihydroxyacetone phosphate + NADPH + H(+)
- DAK1, Dihydroxyacetone kinase (COG2376; EC 2.7.1.29;EC 2.7.1.121): BF29_RS08105 (WP_019722114.1, 196 aa), BF29_RS08110 (WP_029141833.1, 330 aa)
  dihydroxyacetone + ATP = dihydroxyacetone phosphate + ADP + H(+); dihydroxyacetone + phosphoenolpyruvate = dihydroxyacetone phosphate + pyruvate
- GldA, Glycerol dehydrogenase (COG0371; EC 1.1.1.6): BF29_RS08020 (WP_029141825.1, 367 aa), BF29_RS13260 (WP_029142933.1, 367 aa), BF29_RS14300 (WP_029142390.1, 360 aa)
  glycerol + NAD(+) = dihydroxyacetone + NADH + H(+)
- PksG, 3-hydroxy-3-methylglutaryl CoA synthase (COG3425; EC 2.3.3.10): BF29_RS12900 (WP_029142248.1, 390 aa)
  acetoacetyl-CoA + acetyl-CoA + H2O = (3S)-3-hydroxy-3-methylglutaryl-CoA + CoA + H(+)
- HMG1, Hydroxymethylglutaryl-CoA reductase (COG1257; EC 1.1.1.34): BF29_RS12895 (WP_029142249.1, 429 aa)
  (R)-mevalonate + 2 NADP(+) + CoA = (3S)-3-hydroxy-3-methylglutaryl-CoA + 2 NADPH + 2 H(+)
- ERG12, Mevalonate kinase (COG1577; EC 2.7.1.36): BF29_RS13325 (WP_234969549.1, 314 aa), BF29_RS13345 (WP_029142808.1, 366 aa)
  (R)-mevalonate + ATP = (R)-5-phosphomevalonate + ADP + H(+)
- MVD1, Mevalonate pyrophosphate decarboxylase (COG3407; EC 4.1.1.33): BF29_RS13335 (WP_013858215.1, 326 aa)
  (R)-5-diphosphomevalonate + ATP = isopentenyl diphosphate + ADP + CO2 + phosphate
- LldD, Isopentenyl-diphosphate delta-isomerase (COG1304; EC 5.3.3.2): BF29_RS07990 (WP_029141820.1, 343 aa)
  isopentenyl diphosphate = dimethylallyl diphosphate
- Dxr, 1-deoxy-D-xylulose 5-phosphate reductoisomerase (COG0743; EC 1.1.1.267): BF29_RS01005 (WP_029141558.1, 381 aa)
  2-C-methyl-D-erythritol 4-phosphate + NADP(+) = 1-deoxy-D-xylulose 5-phosphate + NADPH + H(+)
- IspA, Geranylgeranyl pyrophosphate synthase (COG0142; EC 2.5.1.10): BF29_RS03065 (WP_029141519.1, 320 aa), BF29_RS03540 (WP_029142203.1, 289 aa)
  isopentenyl diphosphate + (2E)-geranyl diphosphate = (2E,6E)-farnesyl diphosphate + diphosphate
- IspD, 2-C-methyl-D-erythritol 4-phosphate cytidylyltransferase (COG1211; EC 2.7.7.60): BF29_RS11620 (WP_029142783.1, 226 aa)
  2-C-methyl-D-erythritol 4-phosphate + CTP + H(+) = 4-CDP-2-C-methyl-D-erythritol + diphosphate
- IspE, 4-diphosphocytidyl-2-C-methyl-D-erythritol 2-phosphate synthase (COG1947; EC 2.7.1.148): BF29_RS11230 (WP_026104901.1, 288 aa)
  4-CDP-2-C-methyl-D-erythritol + ATP = 4-CDP-2-C-methyl-D-erythritol 2-phosphate + ADP + H(+)
- IspF, 2-C-methyl-D-erythritol 2,4-cyclodiphosphate synthase (COG0245; EC 4.6.1.12): BF29_RS11625 (WP_019722060.1, 158 aa)
  4-CDP-2-C-methyl-D-erythritol 2-phosphate = 2-C-methyl-D-erythritol 2,4-cyclic diphosphate + CMP
- IspG, 4-hydroxy-3-methylbut-2-enyl diphosphate synthase IspG/GcpE (COG0821; EC 1.17.7.1;EC 1.17.7.3): BF29_RS03815 (WP_142236779.1, 366 aa)
  (2E)-4-hydroxy-3-methylbut-2-enyl diphosphate + 2 oxidized [2Fe-2S]-[ferredoxin] + H2O = 2-C-methyl-D-erythritol 2,4-cyclic diphosphate + 2 reduced [2Fe-2S]-[ferredoxin] + H(+); (2E)-4-hydroxy-3-methylbut-2-enyl diphosphate + oxidized [flavodoxin] + H2O + 2 H(+) = 2-C-methyl-D-erythritol 2,4-cyclic diphosphate + reduced [flavodoxin]
- IspH, 4-Hydroxy-3-methylbut-2-enyl diphosphate reductase IspH (COG0761; EC 1.17.7.4): BF29_RS03865 (WP_029142051.1, 321 aa)
  (1) isopentenyl diphosphate + 2 oxidized [2Fe-2S]-[ferredoxin] + H2O = (2E)-4-hydroxy-3-methylbut-2-enyl diphosphate + 2 reduced [2Fe-2S]-[ferredoxin] + 2 H(+). (2) dimethylallyl diphosphate + 2 oxidized [2Fe-2S]-[ferredoxin] + H2O = (2E)-4-hydroxy-3-methylbut-2-enyl diphosphate + 2 reduced [2Fe-2S]-[ferredoxin] + 2 H(+)
Not found in this genome: ERG8 (COG3890), Idi (COG1443)
